A KEGG organism pathway
Organism: Halocella sp. SP3-1 (Prokaryotes > Bacteria > Clostridia > Halocella)
The steps and any description are KEGG's general ones. This genome's genes are matched to them by orthology.

## Reaction sequence 1
1. L-Glutamate => L-Glutamyl 5-phosphate. ATP + L-Glutamate <=> ADP + L-Glutamyl 5-phosphate (R00239, EC 2.7.2.11). Catalysed by glutamate 5-kinase: proB (D7D81_18910).
2. L-Glutamyl 5-phosphate => L-Glutamate 5-semialdehyde. L-Glutamate 5-semialdehyde + Orthophosphate + NADP+ <=> L-Glutamyl 5-phosphate + NADPH + H+ (R03313, EC 1.2.1.41). Catalysed by glutamate-5-semialdehyde dehydrogenase: D7D81_18905.
3. L-Glutamate 5-semialdehyde <=> (S)-1-Pyrroline-5-carboxylate. L-Glutamate 5-semialdehyde <=> (S)-1-Pyrroline-5-carboxylate + H2O (R03314). Non-enzymatic.
4. (S)-1-Pyrroline-5-carboxylate <=> L-Proline. L-Proline + NADP+ <=> (S)-1-Pyrroline-5-carboxylate + NADPH + H+ (R01251, EC 1.5.1.2). Catalysed by pyrroline-5-carboxylate reductase: proC (D7D81_18900).

## Further reactions
S-Adenosylmethioninamine + Putrescine => Spermidine. S-Adenosylmethioninamine + Putrescine <=> 5'-Methylthioadenosine + Spermidine (R01920, EC 2.5.1.16). Catalysed by spermidine synthase: D7D81_02410.
(S)-1-Pyrroline-5-carboxylate <=> L-Proline. L-Proline + NAD+ <=> (S)-1-Pyrroline-5-carboxylate + NADH + H+ (R01248, EC 1.5.1.2). Catalysed by pyrroline-5-carboxylate reductase: proC.
L-Arginine => L-Ornithine. L-Arginine + H2O <=> L-Ornithine + Urea (R00551, EC 3.5.3.1). Catalysed by arginase: rocF (D7D81_13050).
Putrescine => 4-Aminobutyraldehyde. Putrescine + 2-Oxoglutarate <=> 4-Aminobutyraldehyde + L-Glutamate (R01155, EC 2.6.1.82). Catalysed by putrescine aminotransferase: D7D81_04960.
N-Methylhydantoin <=> N-Carbamoylsarcosine. ATP + N-Methylhydantoin + 2 H2O <=> ADP + Orthophosphate + N-Carbamoylsarcosine (R03187, EC 3.5.2.14). Catalysed by N-methylhydantoinase A: D7D81_15655; N-methylhydantoinase B: D7D81_15650.
L-1-Pyrroline-3-hydroxy-5-carboxylate => Hydroxyproline. Hydroxyproline + NAD+ <=> L-1-Pyrroline-3-hydroxy-5-carboxylate + NADH + H+ (R03291, EC 1.5.1.2). Catalysed by pyrroline-5-carboxylate reductase: proC.
L-1-Pyrroline-3-hydroxy-5-carboxylate => Hydroxyproline. Hydroxyproline + NADP+ <=> L-1-Pyrroline-3-hydroxy-5-carboxylate + NADPH + H+ (R03293, EC 1.5.1.2). Catalysed by pyrroline-5-carboxylate reductase: proC.
L-erythro-4-Hydroxyglutamate => (4R)-4-Hydroxy-2-oxoglutarate. L-erythro-4-Hydroxyglutamate + 2-Oxoglutarate <=> (4R)-4-Hydroxy-2-oxoglutarate + L-Glutamate (R05052, EC 2.6.1.1). Catalysed by aspartate aminotransferase: D7D81_11730.

The pathway described above: Arginine and proline metabolism - Halocella sp. SP3-1
KEGG pathway hals00330
Class: Metabolism > Amino acid metabolism

## Modules complete in this genome
Proline biosynthesis, glutamate => proline (M00015)
